L-isoleucine biosynthesis in Methylibium petroleiphilum PM1

Class: Amino-acid biosynthesis. Proteins placed by automatic annotation (unreviewed entries).

Sub-pathway: 2-oxobutanoate from L-threonine
Step 1 of 1: threonine ammonia-lyase (EC 4.3.1.19). Genes: ilvA (Mpe_A3125, A2SKI9)
  L-threonine = 2-oxobutanoate + NH4(+) [RHEA:22108]

Sub-pathway: L-isoleucine from 2-oxobutanoate
Step 1 of 4: acetolactate synthase (EC 2.2.1.6). Genes: Mpe_A2104 (A2SHM1), Mpe_A2105 (A2SHM2)
  2 pyruvate + H(+) = (2S)-2-acetolactate + CO2 [RHEA:25249]
Step 4 of 4: branched-chain-amino-acid transaminase (EC 2.6.1.42). Genes: ilvE (Mpe_A3552, A2SLR6)
  L-isoleucine + 2-oxoglutarate = (S)-3-methyl-2-oxopentanoate + L-glutamate [RHEA:24801]
  L-leucine + 2-oxoglutarate = 4-methyl-2-oxopentanoate + L-glutamate [RHEA:18321]
  L-valine + 2-oxoglutarate = 3-methyl-2-oxobutanoate + L-glutamate [RHEA:24813]
